UMP biosynthesis via de novo pathway in Colletotrichum plurivorum

Class: Pyrimidine metabolism. Proteins placed by automatic annotation (unreviewed entries).

Sub-pathway: (S)-dihydroorotate from bicarbonate
Step 2 of 3: aspartate carbamoyltransferase (EC 2.1.3.2); carbamoyl-phosphate synthase (glutamine-hydrolyzing) (EC 6.3.5.5); carbamoyl-phosphate synthase (ammonia) (EC 6.3.4.16); glutaminase (EC 3.5.1.2). Genes: CPLU01_00882 (A0A8H6NQU9)
  carbamoyl phosphate + L-aspartate = N-carbamoyl-L-aspartate + phosphate + H(+) [RHEA:20013]
  hydrogencarbonate + L-glutamine + 2 ATP + H2O = carbamoyl phosphate + L-glutamate + 2 ADP + phosphate + 2 H(+) [RHEA:18633]
  hydrogencarbonate + NH4(+) + 2 ATP = carbamoyl phosphate + 2 ADP + phosphate + 2 H(+) [RHEA:18029]
  L-glutamine + H2O = L-glutamate + NH4(+) [RHEA:15889]

Sub-pathway: UMP from orotate
Step 1 of 2: orotate phosphoribosyltransferase (EC 2.4.2.10). Genes: CPLU01_00074 (A0A8H6NSV9)
  orotidine 5'-phosphate + diphosphate = orotate + 5-phospho-alpha-D-ribose 1-diphosphate [RHEA:10380]

Not placed at a step:
Member: dihydroorotate oxidase (fumarate) (EC 1.3.98.1). Genes: CPLU01_11075 (A0A8H6K2U2)
  (S)-dihydroorotate + fumarate = orotate + succinate [RHEA:30059]
Other members. Genes: CPLU01_05955 (A0A8H6KKQ8), CPLU01_01162 (A0A8H6U4V0)
